Citric Acid Cycle in Paramesorhizobium deserti A 3 E
Subsystem of EMBL GEMs Paramesorhizobium deserti A 3 E, a genome-scale metabolic model of Paramesorhizobium deserti A 3 E. It holds 9 reactions and 12 genes.
The model file names no subsystems; reactions are grouped by the subsystem or pathway that their identifiers have in BiGG, VMH, KEGG or MetaCyc, so a group may be only a fragment of its pathway.

1. Oxoglutarate dehydrogenase (dihydrolipoamide S-succinyltransferase) (AKGDb), EC 2.3.1.61
   Coenzyme A + S Succinyldihydrolipoamide -> Succinyl-CoA + Dihydrolipoamide  (cytosol)
   Genes: WP_068880624.1

2. Succinyl-CoA synthetase (ADP-forming) (SUCOAS), EC 6.2.1.5
   ATP + Coenzyme A + Succinate <-> ADP + Phosphate + Succinyl-CoA  (cytosol)
   Genes: (WP_068880621.1 and WP_068880622.1) or (WP_068880622.1 and WP_068884371.1)

3. Fumarase (FUM), EC 4.2.1.2
   Fumarate + H2O <-> L-Malate  (cytosol)
   Genes: WP_068879880.1 or WP_068882704.1

4. Malate dehydrogenase (MDH), EC 1.1.1.37
   L-Malate + Nicotinamide adenine dinucleotide <-> H+ + Nicotinamide adenine dinucleotide - reduced + Oxaloacetate  (cytosol)
   Genes: WP_068880620.1 or WP_068880965.1

5. Citrate synthase (CS), EC 2.3.3.3
   Acetyl-CoA + H2O + Oxaloacetate -> Citrate + Coenzyme A + H+  (cytosol)
   Genes: WP_068881969.1 or WP_068883829.1

6. Aconitase (ACONT), EC 4.2.1.3
   Citrate <-> Isocitrate  (cytosol)
   Genes: WP_068880248.1

7. Aconitase (half-reaction B, Isocitrate hydro-lyase) (ACONTb), EC 4.2.1.3
   Cis-Aconitate + H2O <-> Isocitrate  (cytosol)
   Genes: WP_068880248.1

8. Isocitrate dehydrogenase (NADP) (ICDHyr), EC 1.1.1.42
   Isocitrate + Nicotinamide adenine dinucleotide phosphate <-> 2-Oxoglutarate + CO2 + Nicotinamide adenine dinucleotide phosphate - reduced  (cytosol)
   Genes: WP_068881678.1

9. Aconitase (half-reaction A, Citrate hydro-lyase) (ACONTa), EC 4.2.1.3
   Citrate <-> Cis-Aconitate + H2O  (cytosol)
   Genes: WP_068880248.1